Pathway: Citrate cycle (TCA cycle) - Leishmania donovani
KEGG pathway ldo00020
Organism: Leishmania donovani (Eukaryotes > Protists > Euglenozoa > Kinetoplasts)
Genes are placed on KEGG's reference pathway by orthology. The organism may not use every step.
Class: Metabolism > Carbohydrate metabolism

The citrate cycle (TCA cycle, Krebs cycle) is an important aerobic pathway for the final steps of the oxidation of carbohydrates and fatty acids. The cycle starts with acetyl-CoA, the activated form of acetate, derived from glycolysis and pyruvate oxidation for carbohydrates and from beta oxidation of fatty acids. The two-carbon acetyl group in acetyl-CoA is transferred to the four-carbon compound of oxaloacetate to form the six-carbon compound of citrate. In a series of reactions two carbons in citrate are oxidized to CO2 and the reaction pathway supplies NADH for use in the oxidative phosphorylation and other metabolic processes. The pathway also supplies important precursor metabolites including 2-oxoglutarate. At the end of the cycle the remaining four-carbon part is transformed back to oxaloacetate. According to the genome sequence data, many organisms seem to lack genes for the full cycle, but contain genes for specific segments.

[Citrate cycle, first carbon oxidation, oxaloacetate => 2-oxoglutarate (module M00010, complete in this genome)]
1. Oxaloacetate + Acetyl-CoA <=> Citrate. Citrate + CoA <=> Acetyl-CoA + H2O + Oxaloacetate (R00351, EC 2.3.3.1). Catalysed by citrate synthase: LDBPK_180700.
2. Citrate <=> Isocitrate. Citrate <=> cis-Aconitate + H2O (R01325, EC 4.2.1.3). Catalysed by aconitate hydratase: LDBPK_180510. Then: Isocitrate <=> cis-Aconitate + H2O (R01900, EC 4.2.1.3). Catalysed by aconitate hydratase: LDBPK_180510. Alternatively: Citrate <=> Isocitrate (R01324, EC 4.2.1.3). Catalysed by aconitate hydratase: LDBPK_180510.
3. Isocitrate => 2-Oxoglutarate. Isocitrate + NADP+ <=> Oxalosuccinate + NADPH + H+ (R01899, EC 1.1.1.42). Catalysed by isocitrate dehydrogenase: LDBPK_100310, LDBPK_332680. Then: Oxalosuccinate <=> 2-Oxoglutarate + CO2 (R00268, EC 1.1.1.42). Catalysed by isocitrate dehydrogenase: LDBPK_100310, LDBPK_332680. Alternatively: Isocitrate + NADP+ <=> 2-Oxoglutarate + CO2 + NADPH + H+ (R00267, EC 1.1.1.42). Catalysed by isocitrate dehydrogenase: LDBPK_100310, LDBPK_332680.

[Pyruvate oxidation, pyruvate => acetyl-CoA (module M00307, complete in this genome)]
1. Pyruvate + Thiamin diphosphate => 2-(alpha-Hydroxyethyl)thiamine diphosphate. Pyruvate + Thiamin diphosphate <=> 2-(alpha-Hydroxyethyl)thiamine diphosphate + CO2 (R00014, EC 1.2.4.1). Catalysed by pyruvate dehydrogenase E1 component subunit alpha: LDBPK_181360; pyruvate dehydrogenase E1 component subunit beta: LDBPK_251790.
2. 2-(alpha-Hydroxyethyl)thiamine diphosphate + Enzyme N6-(lipoyl)lysine <=> [Dihydrolipoyllysine-residue acetyltransferase] S-acetyldihydrolipoyllysine + Thiamin diphosphate (R03270, EC 1.2.4.1). Catalysed by pyruvate dehydrogenase E1 component subunit alpha: LDBPK_181360; pyruvate dehydrogenase E1 component subunit beta: LDBPK_251790.
3. [Dihydrolipoyllysine-residue acetyltransferase] S-acetyldihydrolipoyllysine <=> Acetyl-CoA + Enzyme N6-(dihydrolipoyl)lysine. Acetyl-CoA + Enzyme N6-(dihydrolipoyl)lysine <=> CoA + [Dihydrolipoyllysine-residue acetyltransferase] S-acetyldihydrolipoyllysine (R02569, EC 2.3.1.12). Catalysed by pyruvate dehydrogenase E2 component (dihydrolipoyllysine-residue acetyltransferase): LDBPK_210610, LDBPK_362790.
- Alternative to steps 1-3: Pyruvate => Acetyl-CoA. Pyruvate + CoA + NAD+ <=> Acetyl-CoA + CO2 + NADH + H+ (R00209, EC 1.2.1.104). Catalysed by pyruvate dehydrogenase E1 component subunit alpha: LDBPK_181360; pyruvate dehydrogenase E1 component subunit beta: LDBPK_251790; dihydrolipoyl dehydrogenase: LDBPK_323510, LDBPK_312710, LDBPK_312720, LDBPK_291950; pyruvate dehydrogenase E2 component (dihydrolipoyllysine-residue acetyltransferase): LDBPK_210610, LDBPK_362790.
4. Enzyme N6-(dihydrolipoyl)lysine <=> Enzyme N6-(lipoyl)lysine. Enzyme N6-(dihydrolipoyl)lysine + NAD+ <=> Enzyme N6-(lipoyl)lysine + NADH + H+ (R07618, EC 1.8.1.4). Catalysed by dihydrolipoyl dehydrogenase: LDBPK_323510, LDBPK_312710, LDBPK_312720, LDBPK_291950.

[Citrate cycle (TCA cycle, Krebs cycle) (module M00009, partly present)]
1. Acetyl-CoA + Oxaloacetate <=> Citrate. Reaction R00351 (LDBPK_180700), as in step 1 of module M00010.
2. Citrate <=> Isocitrate. Reaction R01325 (LDBPK_180510), as in step 2 of module M00010. Then: Reaction R01900 (LDBPK_180510), as in step 2 of module M00010. Alternatively: Reaction R01324 (LDBPK_180510), as in step 2 of module M00010.
3. Isocitrate => 2-Oxoglutarate. Reaction R01899 (LDBPK_100310, LDBPK_332680), as in step 3 of module M00010. Then: Reaction R00268 (LDBPK_100310, LDBPK_332680), as in step 3 of module M00010. Alternatively: Reaction R00267 (LDBPK_100310, LDBPK_332680), as in step 3 of module M00010.
4. 2-Oxoglutarate + Enzyme N6-(lipoyl)lysine => [Dihydrolipoyllysine-residue succinyltransferase] S-succinyldihydrolipoyllysine. 2-Oxoglutarate + Thiamin diphosphate <=> 3-Carboxy-1-hydroxypropyl-ThPP + CO2 (R00621, EC 1.2.4.2). Catalysed by 2-oxoglutarate dehydrogenase E1 component: LDBPK_270740, LDBPK_363630. Then: 3-Carboxy-1-hydroxypropyl-ThPP + Enzyme N6-(lipoyl)lysine <=> [Dihydrolipoyllysine-residue succinyltransferase] S-succinyldihydrolipoyllysine + Thiamin diphosphate (R03316, EC 1.2.4.2). Catalysed by 2-oxoglutarate dehydrogenase E1 component: LDBPK_270740, LDBPK_363630. Alternatively: 2-Oxoglutarate + Enzyme N6-(lipoyl)lysine <=> [Dihydrolipoyllysine-residue succinyltransferase] S-succinyldihydrolipoyllysine + CO2 (R01700, EC 1.2.4.2). Catalysed by 2-oxoglutarate dehydrogenase E1 component: LDBPK_270740, LDBPK_363630.
5. [Dihydrolipoyllysine-residue succinyltransferase] S-succinyldihydrolipoyllysine <=> Succinyl-CoA + Enzyme N6-(dihydrolipoyl)lysine. Succinyl-CoA + Enzyme N6-(dihydrolipoyl)lysine <=> CoA + [Dihydrolipoyllysine-residue succinyltransferase] S-succinyldihydrolipoyllysine (R02570, EC 2.3.1.61). Catalysed by 2-oxoglutarate dehydrogenase E2 component (dihydrolipoamide succinyltransferase): LDBPK_282600.
6. Enzyme N6-(dihydrolipoyl)lysine <=> Enzyme N6-(lipoyl)lysine. Reaction R07618 (LDBPK_323510, LDBPK_312710, LDBPK_312720, LDBPK_291950), as in step 4 of module M00307.
7. Succinyl-CoA <=> Succinate. GTP + Succinate + CoA <=> GDP + Orthophosphate + Succinyl-CoA (R00432, EC 6.2.1.4). Catalysed by succinyl-CoA synthetase alpha subunit: LDBPK_252220; succinyl-CoA synthetase beta subunit: LDBPK_363100. Alternatively: ITP + Succinate + CoA <=> IDP + Orthophosphate + Succinyl-CoA (R00727, EC 6.2.1.4). Catalysed by succinyl-CoA synthetase alpha subunit: LDBPK_252220; succinyl-CoA synthetase beta subunit: LDBPK_363100.
8. Succinate <=> Fumarate. Quinone + Succinate <=> Hydroquinone + Fumarate (R02164, EC 1.3.5.1). Catalysed by succinate dehydrogenase (ubiquinone) flavoprotein subunit: LDBPK_241700.
9. Fumarate <=> (S)-Malate. (S)-Malate <=> Fumarate + H2O (R01082, EC 4.2.1.2). Catalysed by fumarate hydratase, class I: LDBPK_292080, LDBPK_240310.
10. (S)-Malate <=> Oxaloacetate. (S)-Malate + NAD+ <=> Oxaloacetate + NADH + H+ (R00342, EC 1.1.1.37). Catalysed by malate dehydrogenase: LDBPK_283090; malate dehydrogenase: LDBPK_340140, LDBPK_340150, LDBPK_340160, LDBPK_340170, LDBPK_190710.

[Further reactions]
- Oxaloacetate => Phosphoenolpyruvate. ATP + Oxaloacetate <=> ADP + Phosphoenolpyruvate + CO2 (R00341, EC 4.1.1.49). Catalysed by phosphoenolpyruvate carboxykinase (ATP): LDBPK_072500.

[Compounds on the reference map, across all species]
Pyruvate; Acetyl-CoA; 2-Oxoglutarate; Oxaloacetate; Succinate; Thiamin diphosphate; Phosphoenolpyruvate; Succinyl-CoA; Fumarate; (S)-Malate; Citrate; Isocitrate; cis-Aconitate; 2-(alpha-Hydroxyethyl)thiamine diphosphate; Oxalosuccinate; 3-Carboxy-1-hydroxypropyl-ThPP; Enzyme N6-(lipoyl)lysine; Enzyme N6-(dihydrolipoyl)lysine; [Dihydrolipoyllysine-residue succinyltransferase] S-succinyldihydrolipoyllysine; [Dihydrolipoyllysine-residue acetyltransferase] S-acetyldihydrolipoyllysine

[Modules complete in this genome]
- Citrate cycle, first carbon oxidation, oxaloacetate => 2-oxoglutarate (M00010)
- Gluconeogenesis, oxaloacetate => fructose-6P (M00003)
- Pyruvate oxidation, pyruvate => acetyl-CoA (M00307)

[Related pathways]
- Glycolysis / Gluconeogenesis; Ascorbate and aldarate metabolism; Fatty acid biosynthesis; Fatty acid elongation; Fatty acid degradation; Oxidative phosphorylation; Arginine biosynthesis; Alanine, aspartate and glutamate metabolism; Valine, leucine and isoleucine degradation; Tyrosine metabolism; Glyoxylate and dicarboxylate metabolism
